MapMan bin: Protein biosynthesis > organelle machinery > plastidial ribosome > large ribosomal subunit proteome > component psRPL29
Species: Tripterygium wilfordii
Database: MapMan bin assignment (PLAZA 5.0)
Identifier: 17.7.2.1.25
Parent bin: Protein biosynthesis > organelle machinery > plastidial ribosome > large ribosomal subunit proteome

Genes assigned to this bin (2):
- TWI53G1299
- TWI74G0695
